Protein homeostasis > ubiquitin-proteasome system > ubiquitin-fold protein conjugation > Cullin-based ubiquitylation complexes > CUL4-DDB1 E3 ubiquitin ligase complexes > substrate adaptor activities > substrate adaptor (ABD1)
Citrus clementina, MapMan bin assignment (PLAZA 5.0)

Identifier: 19.2.2.8.3.4.2
Parent bin: Protein homeostasis > ubiquitin-proteasome system > ubiquitin-fold protein conjugation > Cullin-based ubiquitylation complexes > CUL4-DDB1 E3 ubiquitin ligase complexes > substrate adaptor activities

Genes assigned to this bin (2):
- LOC18035061 (DDB1- and CUL4-associated factor 8)
- LOC18034727 (DDB1- and CUL4-associated factor 8)
